CMP-3-deoxy-D-manno-octulosonate biosynthesis in endosymbiont of Riftia pachyptila (vent Ph05)

Class: Nucleotide-sugar biosynthesis. Proteins placed by automatic annotation (unreviewed entries).

Sub-pathway: CMP-3-deoxy-D-manno-octulosonate from 3-deoxy-D-manno-octulosonate and CTP
Step 1 of 1: 3-deoxy-manno-octulosonate cytidylyltransferase (EC 2.7.7.38). Genes: kdsB (Rifp1Sym_ao00040, G2DB30)
  3-deoxy-alpha-D-manno-oct-2-ulosonate + CTP = CMP-3-deoxy-beta-D-manno-octulosonate + diphosphate [RHEA:23448]
